Pathway: Ascorbate and aldarate metabolism - Brucella abortus 2308
KEGG pathway bmf00053
Organism: Brucella abortus 2308 (Prokaryotes > Bacteria > Alphaproteobacteria > Brucella)
Genes are placed on KEGG's reference pathway by orthology. The organism may not use every step.
Class: Metabolism > Carbohydrate metabolism

[Reactions]
UDP-glucose => UDP-glucuronate. UDP-glucose + H2O + 2 NAD+ <=> UDP-glucuronate + 2 NADH + 2 H+ (R00286, EC 1.1.1.22). Catalysed by UDPglucose 6-dehydrogenase: ugd (BAB2_0692).
D-Glucuronolactone <=> D-Glucarate. D-Glucuronolactone + NAD+ + 2 H2O <=> D-Glucarate + NADH + H+ (R02957, EC 1.2.1.3). Catalysed by aldehyde dehydrogenase (NAD+): BAB2_0566, BAB2_0976.
2,5-Dioxopentanoate <=> 2-Oxoglutarate. 2,5-Dioxopentanoate + NADP+ + H2O <=> 2-Oxoglutarate + NADPH + H+ (R00264, EC 1.2.1.3). Catalysed by aldehyde dehydrogenase (NAD+): BAB2_0566, BAB2_0976.

[Compounds on the reference map, across all species]
Pyruvate; 2-Oxoglutarate; UDP-glucose; Ascorbate; GDP-mannose; myo-Inositol; UDP-glucuronate; D-Glucuronate; D-Arabinose; D-Xylulose 5-phosphate; L-Arabinose; D-Galacturonate; 2,5-Dioxopentanoate; L-Arabinonate; D-Tagaturonate; UDP-D-galacturonate; 3-Dehydro-L-gulonate; D-Arabinono-1,4-lactone; 5-Dehydro-4-deoxy-D-glucarate; 2-Dehydro-3-deoxy-L-arabinonate; L-Gulonate; D-Glucarate; D-Arabinonate; D-Galactarate; L-Gulono-1,4-lactone; Monodehydroascorbate; L-Ribulose 5-phosphate; L-Arabinono-1,4-lactone; L-Galactono-1,4-lactone; 2-Hydroxy-3-oxopropanoate; Threonate; L-Galactose; GDP-L-galactose; D-Glucuronolactone; beta-D-Glucuronoside; 3-Dehydro-L-threonate; L-xylo-Hexulonolactone; L-Xylulose 5-phosphate; 2-Dehydro-3-deoxy-D-xylonate; 2-Dehydro-3-deoxy-D-glucarate; 1-Phospho-alpha-D-galacturonate; (4R,5S)-4,5,6-Trihydroxy-2,3-dioxohexanoate; D-Glucuronate 1-phosphate; L-Xylonate; L-Lyxonate; Dehydroascorbate; Dehydro-D-arabinono-1,4-lactone; 3-Dehydro-L-gulonate 6-phosphate; L-Gulose; L-Gulose 1-phosphate; GDP-L-gulose; beta-L-Galactose 1-phosphate; L-Galactonate; L-Ascorbate 6-phosphate; D-Galactaro-1,5-lactone; D-Galactaro-1,4-lactone; L-Galactono-1,5-lactone

[Related pathways]
Citrate cycle (TCA cycle); Pentose and glucuronate interconversions; Fructose and mannose metabolism; Amino sugar and nucleotide sugar metabolism; Glyoxylate and dicarboxylate metabolism
